Pyruvate oxidation in Alkaliphilus metalliredigens QYMF

Genome GCF_000016985.1 (Clostridia); 8 of 10 orthologous groups present.

- AcoB, Pyruvate/2-oxoglutarate/acetoin dehydrogenase complex, dehydrogenase (E1) component, beta subunit (COG0022; EC 1.2.4.1): AMET_RS06175 (WP_012062498.1, 327 aa)
- AceF, Pyruvate/2-oxoglutarate dehydrogenase complex, dihydrolipoamide acyltransferase (E2) component (COG0508; EC 2.3.1.12): AMET_RS06180 (WP_012062499.1, 438 aa), AMET_RS07095 (WP_012062679.1, 267 aa)
- PorA, Pyruvate:ferredoxin oxidoreductase or related 2-oxoacid:ferredoxin oxidoreductase, alpha subunit (COG0674; EC 1.2.7.1): AMET_RS05915 (WP_012062448.1, 573 aa), AMET_RS05980 (WP_012062462.1, 560 aa), AMET_RS08290 (WP_012062891.1, 1176 aa), AMET_RS12990 (WP_012063760.1, 378 aa), AMET_RS21135 (WP_012065326.1, 353 aa), AMET_RS22130 (WP_012065393.1, 356 aa), AMET_RS23270 (WP_012065615.1, 1171 aa)
- PorB, Pyruvate:ferredoxin oxidoreductase or related 2-oxoacid:ferredoxin oxidoreductase, beta subunit (COG1013; EC 1.2.7.1): AMET_RS05910 (WP_012062447.1, 288 aa), AMET_RS05975 (WP_012062461.1, 285 aa), AMET_RS08290 (WP_012062891.1, 1176 aa), AMET_RS12985 (WP_012063759.1, 273 aa), AMET_RS21130 (WP_012065325.1, 248 aa), AMET_RS22125 (WP_012065392.1, 250 aa), AMET_RS23270 (WP_012065615.1, 1171 aa)
- PorG, Pyruvate:ferredoxin oxidoreductase or related 2-oxoacid:ferredoxin oxidoreductase, gamma subunit (COG1014; EC 1.2.7.1): AMET_RS05915 (WP_012062448.1, 573 aa), AMET_RS05980 (WP_012062462.1, 560 aa), AMET_RS08210 (WP_012062875.1, 190 aa), AMET_RS08290 (WP_012062891.1, 1176 aa), AMET_RS12980 (WP_012063758.1, 179 aa), AMET_RS16375 (WP_157047276.1, 190 aa), AMET_RS21125 (WP_012065324.1, 182 aa), AMET_RS22120 (WP_012065391.1, 179 aa), AMET_RS23270 (WP_012065615.1, 1171 aa)
- AcoA, TPP-dependent pyruvate or acetoin dehydrogenase subunit alpha (COG1071; EC 1.2.4.1): AMET_RS06170 (WP_012062497.1, 362 aa)
- PorD, Pyruvate:ferredoxin oxidoreductase or related 2-oxoacid:ferredoxin oxidoreductase, delta subunit (COG1144; EC 1.2.7.1): AMET_RS08290 (WP_012062891.1, 1176 aa)
- PflD, Pyruvate-formate lyase (COG1882; EC 2.3.1.54): AMET_RS02545 (WP_011971641.1, 806 aa), AMET_RS02935 (WP_011971719.1, 792 aa), AMET_RS09815 (WP_012063129.1, 789 aa), AMET_RS10920 (WP_041720670.1, 743 aa), AMET_RS17605 (WP_012064669.1, 505 aa), AMET_RS18865 (WP_012064911.1, 845 aa)
Not found in this genome: AceE (COG2609), PDC1 (COG3961)
